MapMan bin: Cellular respiration
Species: Tripterygium wilfordii
Database: MapMan bin assignment (PLAZA 5.0)
Identifier: 2
Child terms with annotated genes: Cellular respiration > glycolysis (44); Cellular respiration > pyruvate oxidation (11); Cellular respiration > tricarboxylic acid cycle (40); Cellular respiration > oxidative phosphorylation (156)

Cellular respiration > glycolysis (44):
- TWI09G0016
- TWI12G0956
- TWI12G1266
- TWI15G0647
- TWI18G0453
- TWI18G1071
- TWI31G0024
- TWI31G0904
- TWI32G0046
- TWI32G0500
- TWI32G0533
- TWI34G0062
- TWI34G0274
- TWI34G0352
- TWI34G0400
- TWI34G1089
- TWI34G1206
- TWI36G0968
- TWI36G1557
- TWI38G0113
- TWI38G0210
- TWI38G0213
- TWI38G0398
- TWI38G1068
- TWI38G1209
- TWI38G2286
- TWI39G0287
- TWI39G0583
- TWI39G1284
- TWI53G0170
- TWI53G0366
- TWI53G0913
- TWI56G1001
- TWI60G1182
- TWI60G1353
- TWI74G0554
- TWI74G0844
- TWI74G1105
- TWI75G0642
- TWI75G0735
- TWI75G1780
- TWI77G0149
- TWI79G0766
- TWI79G1202

Cellular respiration > pyruvate oxidation (11):
- TWI53G0927
- TWI79G0801
- TWI75G1287
- TWI36G0355
- TWI09G0619
- TWI63G0563
- TWI18G0358
- TWI75G0715
- TWI36G1465
- TWI73G0221
- TWI75G1207

Cellular respiration > tricarboxylic acid cycle (40):
- TWI74G0832
- TWI53G0927
- TWI18G0863
- TWI23G1023
- TWI23G0661
- TWI73G1028
- TWI56G0318
- TWI18G0319
- TWI23G0901
- TWI32G1183
- TWI23G1200
- TWI38G1905
- TWI38G0689
- TWI36G1416
- TWI75G0381
- TWI09G1279
- TWI31G0222
- TWI36G1445
- TWI15G0763
- TWI73G0623
- TWI36G1143
- TWI09G0619
- TWI12G1332
- TWI81G0371
- TWI63G0003
- TWI36G1614
- TWI75G0448
- TWI39G0330
- TWI53G0209
- TWI39G0631
- TWI09G0850
- TWI53G1376
- TWI39G0104
- TWI39G0893
- TWI53G1964
- TWI34G0241
- TWI73G0973
- TWI59G0305
- TWI36G1713
- TWI59G0725

Cellular respiration > oxidative phosphorylation (156):
TWI23G0468, TWI53G0471, TWI14G0008, TWI75G1442, TWI74G0194, TWI12G1054, TWI74G0743, TWI75G0800, TWI31G0773, TWI23G0858, TWI81G1036, TWI34G0893, TWI32G1156, TWI09G0083, TWI63G0906, TWI38G0545, TWI60G0212, TWI38G0021, TWI15G0106, TWI39G0757, TWI34G1760, TWI36G0688, TWI09G1514, TWI53G1180, TWI12G0943,
TWI36G0182, TWI34G1227, TWI53G0293, TWI56G0163, TWI56G0806, TWI75G0748, TWI18G0449, TWI59G0921, TWI74G1420, TWI12G0106, TWI75G0371, TWI75G0943, TWI74G0543, TWI59G0768, TWI34G1987, TWI60G1337, TWI74G1540, TWI60G1376, TWI32G0242, TWI73G0788, TWI63G0907, TWI77G0309, TWI18G0058, TWI09G0335, TWI81G0053,
TWI81G0033, TWI12G0142, TWI38G0692, TWI77G0892, TWI18G1113, TWI38G0338, TWI32G0417, TWI75G0915, TWI31G0919, TWI32G1281, TWI36G0882, TWI75G1820, TWI60G0557, TWI18G1374, TWI14G1007, TWI34G0745, TWI14G1330, TWI60G0435, TWI32G0136, TWI18G0352, TWI12G0355, TWI63G1140, TWI38G0012, TWI36G1225, TWI31G1415,
TWI73G1179, TWI39G1034, TWI23G0618, TWI79G1565, TWI34G1483, TWI34G0954, TWI75G1213, TWI31G0143, TWI56G0776, TWI74G1178, TWI53G1078, TWI15G0311, TWI60G0738, TWI23G0771, TWI14G1281, TWI31G1312, TWI36G1345, TWI38G1590, TWI75G1042, TWI12G1122, TWI75G1041, TWI73G1246, TWI77G0047, TWI59G0786, TWI23G0263,
TWI74G1491, TWI75G1808, TWI38G1214, TWI63G1768, TWI63G1647, TWI23G1163, TWI74G0115, TWI12G0969, TWI36G1389, TWI12G0416, TWI56G0613, TWI38G1526, TWI79G1405, TWI75G1827, TWI14G1326, TWI39G0910, TWI56G1228, TWI81G0556, TWI23G0165, TWI38G1999, TWI53G1279, TWI74G0116, TWI75G0452, TWI63G0619, TWI59G0525,
TWI59G1131, TWI15G0944, TWI79G1074, TWI77G0544, TWI32G0949, TWI23G0950, TWI12G0008, TWI18G1269, TWI63G1675, TWI32G0145, TWI81G0357, TWI77G0558, TWI56G0223, TWI18G1030, TWI53G0286, TWI15G0858, TWI77G0905, TWI18G1296, TWI38G1314, TWI75G1558, TWI31G1137, TWI18G0958, TWI09G1021, TWI77G0686, TWI75G1178,
TWI74G0500, TWI81G0442, TWI34G0114, TWI38G0296, TWI81G0037, TWI12G0869
